D-alanine biosynthesis in Massilia atriviolacea

Class: Amino-acid biosynthesis. Proteins placed by automatic annotation (unreviewed entries).

Sub-pathway: D-alanine from L-alanine
Step 1 of 1: alanine racemase (EC 5.1.1.1). Genes: alr (EJB06_05545, A0A430HQ83)
  L-alanine = D-alanine [RHEA:20249]
